Thiamine diphosphate biosynthesis in Pseudoalteromonas translucida TAC125

Class: Cofactor biosynthesis. Proteins placed by automatic annotation (unreviewed entries).

Sub-pathway: thiamine phosphate from 4-amino-2-methyl-5-diphosphomethylpyrimidine and 4-methyl-5-(2-phosphoethyl)-thiazole
Step 1 of 1: thiamine phosphate synthase (EC 2.5.1.3). Genes: thiDE (PSHAa0484, Q3IFN5)
  2-(2-carboxy-4-methylthiazol-5-yl)ethyl phosphate + 4-amino-2-methyl-5-(diphosphooxymethyl)pyrimidine + 2 H(+) = thiamine phosphate + CO2 + diphosphate [RHEA:47848]
  4-methyl-5-(2-phosphooxyethyl)-thiazole + 4-amino-2-methyl-5-(diphosphooxymethyl)pyrimidine + H(+) = thiamine phosphate + diphosphate [RHEA:22328]
  2-[(2R,5Z)-2-carboxy-4-methylthiazol-5(2H)-ylidene]ethyl phosphate + 4-amino-2-methyl-5-(diphosphooxymethyl)pyrimidine + 2 H(+) = thiamine phosphate + CO2 + diphosphate [RHEA:47844]

Sub-pathway: thiamine diphosphate from thiamine phosphate
Step 1 of 1: thiamine-phosphate kinase (EC 2.7.4.16). Genes: thiL (PSHAa2369, Q3II30)
  thiamine phosphate + ATP = thiamine diphosphate + ADP [RHEA:15913]

Not placed at a step:
Member: tRNA uracil 4-sulfurtransferase (EC 2.8.1.4). Genes: thiI (PSHAa2280, Q3IHU6)
  [ThiI sulfur-carrier protein]-S-sulfanyl-L-cysteine + a uridine in tRNA + 2 reduced [2Fe-2S]-[ferredoxin] + ATP + H(+) = [ThiI sulfur-carrier protein]-L-cysteine + a 4-thiouridine in tRNA + 2 oxidized [2Fe-2S]-[ferredoxin] + AMP + diphosphate [RHEA:24176]
  [ThiS sulfur-carrier protein]-C-terminal Gly-Gly-AMP + S-sulfanyl-L-cysteinyl-[cysteine desulfurase] + AH2 = [ThiS sulfur-carrier protein]-C-terminal-Gly-aminoethanethioate + L-cysteinyl-[cysteine desulfurase] + A + AMP + 2 H(+) [RHEA:43340]
